Organism: Desulfococcus multivorans DSM 2059. Proteins placed by automatic annotation (unreviewed entries).

Sub-pathway: L-tryptophan from chorismate
Step 2 of 5: anthranilate phosphoribosyltransferase (EC 2.4.2.18). Genes: trpD (dsmv_3490, S7TBM8)
  N-(5-phospho-beta-D-ribosyl)anthranilate + diphosphate = 5-phospho-alpha-D-ribose 1-diphosphate + anthranilate [RHEA:11768]
Step 3 of 5: phosphoribosylanthranilate isomerase (EC 5.3.1.24). Genes: trpF (dsmv_0031, S7U1Q7), trpF (dsmv_3488, S7UJN8)
  N-(5-phospho-beta-D-ribosyl)anthranilate = 1-(2-carboxyphenylamino)-1-deoxy-D-ribulose 5-phosphate [RHEA:21540]
Step 4 of 5: indole-3-glycerol-phosphate synthase (EC 4.1.1.48). Genes: trpC (dsmv_3489, S7TBW2)
  1-(2-carboxyphenylamino)-1-deoxy-D-ribulose 5-phosphate + H(+) = (1S,2R)-1-C-(indol-3-yl)glycerol 3-phosphate + CO2 + H2O [RHEA:23476]
Step 5 of 5: tryptophan synthase (EC 4.2.1.20). Genes: trpA (dsmv_2942, S7TL05), trpB (dsmv_2941, S7TLW0), trpB (dsmv_1594, S7TZJ8)
  (1S,2R)-1-C-(indol-3-yl)glycerol 3-phosphate + L-serine = D-glyceraldehyde 3-phosphate + L-tryptophan + H2O [RHEA:10532]

Pathway: L-tryptophan biosynthesis (amino-acid biosynthesis) in Desulfococcus multivorans DSM 2059.
